L-phenylalanine degradation in Methylobacterium nodulans ORS 2060

Class: Amino-acid degradation. Proteins placed by automatic annotation (unreviewed entries).

Sub-pathway: acetoacetate and fumarate from L-phenylalanine
Step 4 of 6: homogentisate 1,2-dioxygenase (EC 1.13.11.5). Genes: hmgA (Mnod_1193, B8IKJ1)
  homogentisate + O2 = 4-maleylacetoacetate + H(+) [RHEA:15449]

Not placed at a step:
Other members. Genes: Mnod_1192 (B8IKJ0)
